# Cornified envelope formation - Agrobacterium vitis VAT03-9
KEGG pathway avv04382
Organism: Agrobacterium vitis VAT03-9 (Prokaryotes > Bacteria > Alphaproteobacteria > Agrobacterium)
Projected from a reference pathway through KEGG orthologs, so not all of it need apply to this organism.
Class: Organismal Systems > Development and regeneration

Genes:
hutH (RvVAT039_12740): histidine ammonia-lyase [K01745; EC 4.3.1.3]
RvVAT039_20610: phenylalanine/histidine ammonia-lyase [K01745; EC 4.3.1.3]
hutH2 (RvVAT039_pl01350): histidine ammonia-lyase 2 [K01745; EC 4.3.1.3]
